One subsystem of Corynebacterium-Pseudopelargi (paromita98/RECONSTRUCTION-OF-GENOME-SCALE-METABOLIC-MODEL), a genome-scale metabolic model of Corynebacterium pseudopelargi: 51 reactions and 12 genes.

reaction | equation | compartment | EC | gene rule | PMID
acetyl-CoA:phosphate acetyltransferase | Phosphate + Acetyl-CoA <=> CoA + Acetylphosphate | cytosol | 2.3.1.8 | NZ_CP033898_1_289870_290853 | -
ATP:D-glucose 6-phosphotransferase | D-Glucose + ATP => H+ + ADP + D-glucose-6-phosphate | cytosol | 2.7.1.1, 2.7.1.2 | - | -
D-glucose-6-phosphate aldose-ketose-isomerase | D-glucose-6-phosphate <=> D-fructose-6-phosphate | cytosol | 5.3.1.9 | NZ_CP033898_1_1668844_1670478 | -
beta-D-Glucose 6-phosphate ketol-isomerase | beta-D-Glucose 6-phosphate <=> D-fructose-6-phosphate | cytosol | 5.3.1.9 | NZ_CP033898_1_1668844_1670478 | -
D-glucose-6-phosphate:NADP+ 1-oxidoreductase | NADP + D-glucose-6-phosphate <=> H+ + NADPH + 6-phospho-D-glucono-1-5-lactone | cytosol | 1.1.1.49 | NZ_CP033898_1_1144636_1143188 | -
6-Phospho-D-glucono-1,5-lactone lactonohydrolase | H2O + 6-phospho-D-glucono-1-5-lactone => H+ + 6-Phospho-D-gluconate | cytosol | 3.1.1.31 | - | -
beta-D-Glucose-6-phosphate:NADP+ 1-oxoreductase | NADP + beta-D-Glucose 6-phosphate <=> H+ + NADPH + 6-phospho-D-glucono-1-5-lactone | cytosol | 1.1.1.49 | NZ_CP033898_1_1144636_1143188 | -
D-glucose-6-phosphate:NADP+ 1-oxidoreductase | NADP + 6-O-phosphonato-alpha-D-glucopyranose <=> H+ + NADPH + 6-phospho-D-glucono-1-5-lactone | cytosol | 1.1.1.49 | NZ_CP033898_1_1144636_1143188 | -
alpha-D-Glucose 6-phosphate ketol-isomerase | D-glucose-6-phosphate <=> beta-D-Glucose 6-phosphate | cytosol | 5.3.1.9 | NZ_CP033898_1_1668844_1670478 | -
2-phospho-D-glycerate hydro-lyase (phosphoenolpyruvate-forming) | 2-Phospho-D-glycerate <=> H2O + Phosphoenolpyruvate | cytosol | 4.2.1.11 | NZ_CP033898_1_1588086_1586815 | -
ATP:pyruvate 2-O-phosphotransferase | H+ + ADP + Phosphoenolpyruvate => Pyruvate + ATP | cytosol | 2.7.1.40 | NZ_CP033898_1_867571_868974 | -
(S)-Lactate:NAD+ oxidoreductase | NAD + L-Lactate <=> H+ + Pyruvate + NADH | cytosol | 1.1.1.27 | NZ_CP033898_1_145654_146595 | -
(R)-Lactate:NAD+ oxidoreductase | NAD + D-Lactate <=> H+ + Pyruvate + NADH | cytosol | 1.1.1.28 | - | -
GTP:pyruvate 2-O-phosphotransferase | H+ + Phosphoenolpyruvate + GDP => Pyruvate + GTP | cytosol | 2.7.1.40 | NZ_CP033898_1_867571_868974 | -
CTP:pyruvate 2-O-phosphotransferase | H+ + Phosphoenolpyruvate + CDP => Pyruvate + CTP | cytosol | 2.7.1.40 | NZ_CP033898_1_867571_868974 | -
UTP:pyruvate 2-O-phosphotransferase | H+ + UDP + Phosphoenolpyruvate => Pyruvate + UTP | cytosol | 2.7.1.40 | NZ_CP033898_1_867571_868974 | -
ITP:pyruvate 2-O-phosphotransferase | H+ + Phosphoenolpyruvate + IDP => Pyruvate + ITP | cytosol | 2.7.1.40 | NZ_CP033898_1_867571_868974 | -
dATP:pyruvate 2-O-phosphotransferase | H+ + Phosphoenolpyruvate + dADP => Pyruvate + dATP | cytosol | 2.7.1.40 | NZ_CP033898_1_867571_868974 | -
dGTP:pyruvate 2-O-phosphotransferase | H+ + Phosphoenolpyruvate + dGDP => Pyruvate + dGTP | cytosol | 2.7.1.40 | NZ_CP033898_1_867571_868974 | -
NTP:pyruvate O2-phosphotransferase | H+ + Phosphoenolpyruvate + NDP => Pyruvate + NTP | cytosol | 2.7.1.40 | NZ_CP033898_1_867571_868974 | -
Ethanol:NAD+ oxidoreductase | NAD + Ethanol <=> H+ + NADH + Acetaldehyde | cytosol | 1.1.1.1 | - | -
ATP:D-fructose 6-phosphotransferase | ATP + D-Fructose => H+ + ADP + D-fructose-6-phosphate | cytosol | 2.7.1.4 | - | -
Glycerol:NAD+ oxidoreductase | NAD + Glycerol <=> H+ + NADH + D-Glyceraldehyde | cytosol | 1.1.1.21, 1.1.1.139 | NZ_CP033898_1_1696358_1695549 | -
D-Glyceraldehyde-3-phosphate:NAD+ oxidoreductase(phosphorylating) | Phosphate + NAD + Glyceraldehyde3-phosphate <=> H+ + NADH + 1,3-Bisphospho-D-glycerate | cytosol | 1.2.1.12 | NZ_CP033898_1_1137636_1138616 or NZ_CP033898_1_1609410_1610819 | -
ATP:3-phospho-D-glycerate 1-phosphotransferase | ATP + 3-Phosphoglycerate <=> ADP + 1,3-Bisphospho-D-glycerate | cytosol | 2.7.2.3 | NZ_CP033898_1_1138894_1140102 | -
2,3-bisphospho-D-glycerate 2-phosphohydrolase | H2O + DPG => Phosphate + 2 H+ + 3-Phosphoglycerate | cytosol | 5.4.2.11, 3.1.3.13 | NZ_CP033898_1_2128075_2127377 | -
2-Phospho-D-glycerate 2,3-phosphomutase | 2-Phospho-D-glycerate <=> 3-Phosphoglycerate | cytosol | 5.4.2.11, 3.1.3.13 | NZ_CP033898_1_2128075_2127377 | -
D-Ribulose-5-phosphate 3-epimerase | D-Ribulose5-phosphate <=> D-Xylulose5-phosphate | cytosol | 5.1.3.1 | - | -
ATP:beta-D-glucose 6-phosphotransferase | ATP + beta-D-Glucose => H+ + ADP + beta-D-Glucose 6-phosphate | cytosol | 2.7.1.1, 2.7.1.2 | - | -
Retinol:NAD+ oxidoreductase | NAD + Retinol <=> H+ + NADH + Retinal | cytosol | 1.1.1.105 | NZ_CP033898_1_7970_8752 | -
Propane-1,3-diol:NAD+ 1-oxidoreductase | H+ + NADH + Propanal <=> NAD + Optal | cytosol | 1.1.1.1 | - | -
Phenylethylalcohol:NAD+ oxidoreductase | NAD + 2-phenylethanol <=> H+ + NADH + alpha-Tolualdehyde | cytosol | 1.1.1.90 | - | -
3-Mercaptolactate:NAD+ oxidoreductase | NAD + 3-Mercaptolactate <=> H+ + NADH + Mercaptopyruvate | cytosol | 1.1.1.27 | NZ_CP033898_1_145654_146595 | -
3-Phospho-D-erythronate hydro-lyase | 3-Phospho-D-erythronate <=> H2O + Phosphoenol-4-deoxy-3-tetrulosonate | cytosol | 4.2.1.11 | NZ_CP033898_1_1588086_1586815 | -
4-Hydroxyphenylethanol:NAD+ oxidoreductase | NAD + Tyrosol <=> H+ + NADH + 4-Hydroxyphenylacetaldehyde | cytosol | 1.1.1.90 | - | -
rxn03282 | NAD + 5beta-Cholestane-3alpha,7alpha,26-triol <=> H+ + NADH + 3alpha,7alpha-Dihydroxy-5beta-cholestan-26-al | cytosol | 1.1.1.1 | - | -
3,4-Dihydroxyphenylethyleneglycol:NAD+ oxidoreductase | NAD + 3,4-Dihydroxyphenylethyleneglycol <=> H+ + NADH + 3,4-Dihydroxymandelaldehyde | cytosol | 1.1.1.1 | - | -
3-Methylbutanol:NAD(P) oxidoreductase | NAD + Isoamyl alcohol <=> H+ + NADH + 3-Methylbutanal | cytosol | 1.1.1.1 | - | -
1-hydroxymethylnaphthalene:NAD+ oxidoreductase | NAD + 1-Naphthalenemethanol <=> H+ + NADH + 1-Naphthaldehyde | cytosol | 1.1.1.1 | - | -
(2-naphthyl)methanol:NAD+ oxidoreductase | NAD + (2-Naphthyl)methanol <=> H+ + NADH + 2-Naphthaldehyde | cytosol | 1.1.1.1 | - | -
Trichloroethanol:NAD+ oxidoreductase | H+ + NADH + Chloral hydrate => H2O + NAD + Trichloroethanol | cytosol | 1.1.1.1 | - | -
alcophosphamide:NAD+ oxidoreductase | H+ + NADH + Aldophosphamide <=> NAD + Alcophosphamide | cytosol | 1.1.1.1 | - | -
2-phenyl-1,3-propanediol monocarbamate:NAD+ oxidoreductase | NAD + 2-Phenyl-1,3-propanediol monocarbamate <=> H+ + NADH + 3-Carbamoyl-2-phenylpropionaldehyde | cytosol | 1.1.1.1 | - | -
4-hydroxy-5-phenyltetrahydro-1,3-oxazin-2-one:NAD+ oxidoreductase | NAD + 4-Hydroxy-5-phenyltetrahydro-1,3-oxazin-2-one <=> H+ + NADH + 5-Phenyl-1,3-oxazinane-2,4-dione | cytosol | 1.1.1.1 | - | -
trans-3-Chloro-2-propene-1-ol:NAD+ oxidoreductase | NAD + trans-3-Chloro-2-propene-1-ol <=> H+ + NADH + 3-Chloroallyl aldehyde | cytosol | 1.1.1.1 | - | -
cis-3-Chloro-2-propene-1-ol:NAD+ oxidoreductase | NAD + cis-3-Chloro-2-propene-1-ol <=> H+ + NADH + cis-3-Chloroallyl aldehyde | cytosol | 1.1.1.1 | - | -
ATP:D-fructose 6-phosphotransferase | ATP + D-Fructose => H+ + ADP + 6-O-phosphonato-beta-D-fructofuranose | cytosol | 2.7.1.4 | - | -
alpha-D-Glucose 6-phosphate ketol-isomerase | 6-O-phosphonato-alpha-D-glucopyranose <=> 6-O-phosphonato-beta-D-fructofuranose | cytosol | 5.3.1.9 | NZ_CP033898_1_1668844_1670478 | -
ATP:alpha-D-glucose 6-phosphotransferase | ATP + ALPHA-D-GLUCOSE => H+ + ADP + 6-O-phosphonato-alpha-D-glucopyranose | cytosol | 2.7.1.1, 2.7.1.2 | - | -
ATP:D-fructose 6-phosphotransferase | ATP + FRUCTOSE => H+ + ADP + 6-O-phosphonato-beta-D-fructofuranose | cytosol | 2.7.1.4 | - | -
Ribulose Phosphate 3 Epimerase | L-ribulose-5-phosphate <=> L-Xylulose 5-phosphate | cytosol | 5.1.3.1 | - | -

Subsystem: heterolactic fermentation